L-isoleucine biosynthesis in Caldithrix abyssi DSM 13497

Class: Amino-acid biosynthesis. Proteins placed by automatic annotation (unreviewed entries).

Sub-pathway: 2-oxobutanoate from pyruvate
Step 1 of 3: (R)-citramalate synthase (EC 2.3.3.21). Genes: Calab_0391 (H1XQE9)
  pyruvate + acetyl-CoA + H2O = (3R)-citramalate + CoA + H(+) [RHEA:19045]

Sub-pathway: L-isoleucine from 2-oxobutanoate
Step 1 of 4: acetolactate synthase (EC 2.2.1.6). Genes: Calab_0397 (H1XQF5), Calab_0398 (H1XQF6)
  2 pyruvate + H(+) = (2S)-2-acetolactate + CO2 [RHEA:25249]
Step 2 of 4: ketol-acid reductoisomerase (NADP(+)) (EC 1.1.1.86); ketol-acid reductoisomerase [NAD(P)(+)] (EC 1.1.1.383). Genes: ilvC (Calab_0396, H1XQF4)
  (2R)-2,3-dihydroxy-3-methylbutanoate + NADP(+) = (2S)-2-acetolactate + NADPH + H(+) [RHEA:22068]
  (2R,3R)-2,3-dihydroxy-3-methylpentanoate + NADP(+) = (S)-2-ethyl-2-hydroxy-3-oxobutanoate + NADPH + H(+) [RHEA:13493]
Step 3 of 4: dihydroxy-acid dehydratase (EC 4.2.1.9). Genes: ilvD (Calab_0399, H1XQF7)
  (2R,3R)-2,3-dihydroxy-3-methylpentanoate = (S)-3-methyl-2-oxopentanoate + H2O [RHEA:27694]
  (2R)-2,3-dihydroxy-3-methylbutanoate = 3-methyl-2-oxobutanoate + H2O [RHEA:24809]
Step 4 of 4: branched-chain-amino-acid transaminase (EC 2.6.1.42). Genes: Calab_1897 (H1XTN6)
  L-isoleucine + 2-oxoglutarate = (S)-3-methyl-2-oxopentanoate + L-glutamate [RHEA:24801]
  L-leucine + 2-oxoglutarate = 4-methyl-2-oxopentanoate + L-glutamate [RHEA:18321]
  L-valine + 2-oxoglutarate = 3-methyl-2-oxobutanoate + L-glutamate [RHEA:24813]
